Organism: Mariniplasma anaerobium Mahy22, genome GCF_016865445.1 (Mycoplasmota); 2 of 12 orthologous groups of one pathway present.

- MenH, 2-succinyl-6-hydroxy-2,4-cyclohexadiene-1-carboxylate synthase (COG0596; EC 4.2.99.20): MPAN_RS04495 (WP_176239838.1, 217 aa), MPAN_RS04560 (WP_176239851.1, 263 aa), MPAN_RS04565 (WP_176239852.1, 295 aa), MPAN_RS04570 (WP_176239853.1, 273 aa)
  5-enolpyruvoyl-6-hydroxy-2-succinyl-cyclohex-3-ene-1-carboxylate = (1R,6R)-6-hydroxy-2-succinyl-cyclohexa-2,4-diene-1-carboxylate + pyruvate
- MtnN, Futalosine hydrolase (COG0775; EC 3.2.2.26): MPAN_RS07145 (WP_176239873.1, 204 aa)
  futalosine + H2O = dehypoxanthine futalosine + hypoxanthine
Not found in this genome: MenF (COG1169), MenD (COG1165), MenC (COG1441), MenE/FadK (COG0318), MenB (COG0447), FadM (COG0824), MenA (COG1575), MqnA (COG1427), Add (COG1816), MqnD (COG2107)

Pathway or system: Menaquinone biosynthesis.
